Iron-sulfur cluster biosynthesis in Labilithrix luteola

Class: Cofactor biosynthesis. Proteins placed by automatic annotation (unreviewed entries).

Member: cysteine desulfurase (EC 2.8.1.7). Genes: iscS (AKJ09_05870, A0A0K1Q0R4)
  (sulfur carrier)-H + L-cysteine = (sulfur carrier)-SH + L-alanine [RHEA:43892]
